N-acetylneuraminate degradation in Aureibacillus halotolerans

Class: Amino-sugar metabolism. Proteins placed by automatic annotation (unreviewed entries).

Sub-pathway: D-fructose 6-phosphate from N-acetylneuraminate
Step 3 of 5: N-acylglucosamine-6-phosphate 2-epimerase (EC 5.1.3.9). Genes: nanE (EV213_101456, A0A4R6UIM2)
  an N-acyl-D-glucosamine 6-phosphate = an N-acyl-D-mannosamine 6-phosphate [RHEA:23932]
Step 5 of 5: glucosamine-6-phosphate deaminase (EC 3.5.99.6). Genes: nagB (EV213_12054, A0A4R6TV58)
  alpha-D-glucosamine 6-phosphate + H2O = beta-D-fructose 6-phosphate + NH4(+) [RHEA:12172]
